One subsystem of EMBL GEMs Bacillus aquimaris TF 12 TF12, a genome-scale metabolic model of Bacillus aquimaris TF 12 TF12: 8 reactions and 8 genes.
The model file names no subsystems; reactions are grouped by the subsystem or pathway that their identifiers have in BiGG, VMH, KEGG or MetaCyc, so a group may be only a fragment of its pathway.

1. Histidinol-phosphatase, EC 3.1.3.15
   H2O + L-Histidinol phosphate → L-Histidinol + Phosphate  (cytosol)
   Genes: WP_064092650.1

2. Histidinol dehydrogenase, EC 1.1.1.23
   H2O + L-Histidinol + 2 NAD+ → 3 H+ + L-Histidine + 2 NADH  (cytosol)
   Genes: WP_064093026.1

3. Histidase r, EC 4.3.1.3
   L-Histidine → Ammonium + Urocanate  (cytosol)
   Genes: WP_064092115.1

4. Urocanase, EC 4.2.1.49
   H2O + Urocanate → 4-Imidazolone-5-propanoate  (cytosol)
   Genes: WP_064091899.1

5. 1-(5-phosphoribosyl)-5-[(5-phosphoribosylamino)methylideneamino)imidazole-4-carboxamide isomerase, EC 5.3.1.16
   1-(5-Phosphoribosyl)-5-[(5-phosphoribosylamino)methylideneamino]imidazole-4-carboxamide ⇌ 5-[(5-phospho-1-deoxyribulos-1-ylamino)methylideneamino]-1-(5-phosphoribosyl)imidazole-4-carboxamide  (cytosol)
   Genes: WP_064093023.1

6. Phosphoribosylpyrophosphate synthetase, EC 2.7.6.1
   ATP + Alpha-D-Ribose 5-phosphate ⇌ AMP + H+ + 5-Phospho-alpha-D-ribose 1-diphosphate  (cytosol)
   Genes: WP_064091128.1

7. ATP phosphoribosyltransferase, EC 2.4.2.17
   ATP + 5-Phospho-alpha-D-ribose 1-diphosphate → Diphosphate + 1-(5-Phosphoribosyl)-ATP  (cytosol)
   Genes: WP_064093027.1

8. Phosphoribosyl-ATP pyrophosphatase, EC 3.6.1.31
   H2O + 1-(5-Phosphoribosyl)-ATP → H+ + Diphosphate + 1-(5-Phosphoribosyl)-AMP  (cytosol)
   Genes: WP_064093021.1

Genes: WP_064093027.1, WP_064092115.1, WP_064093026.1, WP_064092650.1, WP_064093021.1, WP_064093023.1, WP_064091128.1, WP_064091899.1

Subsystem: Histidine metabolism